Protein neddylation in Boletus reticuloceps

Class: Protein modification. Proteins placed by automatic annotation (unreviewed entries).

Other members. Genes: JVT61DRAFT_1586 (A0A8I2YR02), JVT61DRAFT_2341 (A0A8I2YTB1)
